Phenylalanine metabolism in Pusillimonas sp. T7-7
Subsystem of KBase model GCF_000209655.1, a genome-scale metabolic model of Pusillimonas sp. T7-7. It holds 6 reactions and 12 genes.
The model file names no subsystems; reactions are grouped by the subsystem or pathway that their identifiers have in BiGG, VMH, KEGG or MetaCyc, so a group may be only a fragment of its pathway.

reaction | equation | compartment | EC | gene rule | PMID
rxn01842_c0: Phenylacetate:CoA ligase | ATP + CoA + PACT → PPi + AMP + 2 H+ + Phenylacetyl-CoA | cytosol | 6.2.1.30 | PT7_RS07090 | -
rxn04750_c0: (S)-3-hydroxyacyl-CoA:NAD+ oxidoreductase | NAD + 4 H+ + (3S)-3-Hydroxyadipyl-CoA ⇌ NADH + 3-Oxoadipyl-CoA | cytosol | 1.1.1.157, 1.1.1.35 | PT7_RS15740 and PT7_RS15365 and PT7_RS11835 and PT7_RS07740 and PT7_RS14065 | -
rxn00540_c0: 4-hydroxy-2-oxopentanoate pyruvate-lyase (acetaldehyde-forming) | Pyruvate + Acetaldehyde ⇌ 4-Hydroxy-2-oxovalerate | cytosol | 4.1.3.39 | PT7_RS12010 | -
rxn01893_c0: 2-oxopent-4-enoate hydratase | H2O + Oxopent-4-enoate → 4-Hydroxy-2-oxovalerate | cytosol | 4.2.1.80 | PT7_RS13700 | -
rxn00493_c0: L-Phenylalanine:2-oxoglutarate aminotransferase | 2-Oxoglutarate + L-Phenylalanine ⇌ L-Glutamate + Phenylpyruvate | cytosol | 2.6.1.1, 2.6.1.5, 2.6.1.57 | (PT7_RS07250 and PT7_RS06790) or PT7_RS03590 | -
rxn00999_c0: Phenylpyruvate:oxygen oxidoreductase (hydroxylating,decarboxylating) | O2 + Phenylpyruvate → CO2 + 2-Hydroxyphenylacetate | cytosol | 1.13.11.27 | PT7_RS17995 | -